Organism: Terriglobus albidus. Proteins placed by automatic annotation (unreviewed entries).

Sub-pathway: UDP-alpha-D-glucuronate from UDP-alpha-D-glucose
Step 1 of 1: UDP-glucose 6-dehydrogenase (EC 1.1.1.22). Genes: FTW19_16930 (A0A5B9EBS4)
  UDP-alpha-D-glucose + 2 NAD(+) + H2O = UDP-alpha-D-glucuronate + 2 NADH + 3 H(+) [RHEA:23596]

Pathway: UDP-alpha-D-glucuronate biosynthesis (nucleotide-sugar biosynthesis) in Terriglobus albidus.
